A KEGG organism pathway
Organism: Rhizosphaericola mali (Prokaryotes > Bacteria > Bacteroidota > Rhizosphaericola)
The steps and any description are KEGG's general ones. This genome's genes are matched to them by orthology.

Reactions
* Succinate + Quinone => Fumarate + Hydroquinone. Quinone + Succinate <=> Hydroquinone + Fumarate (R02164, EC 1.3.5.1). Catalysed by succinate dehydrogenase flavoprotein subunit: E0W69_011395; succinate dehydrogenase iron-sulfur subunit: E0W69_011390; succinate dehydrogenase cytochrome b subunit: E0W69_011400.

Other genes on the map
* E0W69_012015: NAD(P)/FAD-dependent oxidoreductase [K03885; EC 1.6.5.9]
* E0W69_019675: NAD(P)/FAD-dependent oxidoreductase [K03885; EC 1.6.5.9]
* cyoE (E0W69_017985): protoheme IX farnesyltransferase [K02257; EC 2.5.1.141]
* E0W69_018000: cytochrome C oxidase subunit IV family protein [K02277; EC 7.1.1.9]
* E0W69_017990: heme-copper oxidase subunit III [K02276; EC 7.1.1.9]
* E0W69_017995: cytochrome oxidase subunit III [K02276; EC 7.1.1.9]
* E0W69_012075: cytochrome C oxidase subunit I [K02274; EC 7.1.1.9]
* E0W69_017980: cytochrome c oxidase subunit I [K02274; EC 7.1.1.9]
* E0W69_012085: cytochrome C oxidase subunit II [K02275; EC 7.1.1.9]
* E0W69_017975: cytochrome c oxidase subunit II [K02275; EC 7.1.1.9]
* E0W69_018240: heme A synthase [K02259; EC 1.17.99.9]
* E0W69_008345: cytochrome ubiquinol oxidase subunit I [K00425; EC 7.1.1.7]
* E0W69_008350: cytochrome d ubiquinol oxidase subunit II [K00426; EC 7.1.1.7]
* E0W69_013210: c-type cytochrome [K08738]
* E0W69_018160: c-type cytochrome [K08738]
* E0W69_014385: F0F1 ATP synthase subunit alpha [K02111; EC 7.1.2.2, 7.2.2.1]
* atpD (E0W69_014230): F0F1 ATP synthase subunit beta [K02112; EC 7.1.2.2, 7.2.2.1]
* atpG (E0W69_010445): ATP synthase F1 subunit gamma [K02115]
* atpH (E0W69_014390): ATP synthase F1 subunit delta [K02113]
* atpC (E0W69_014225): ATP synthase F1 subunit epsilon [K02114]
* atpB (E0W69_014405): F0F1 ATP synthase subunit A [K02108]
* atpF (E0W69_014395): F0F1 ATP synthase subunit B [K02109]
* atpE (E0W69_014400): ATP synthase F0 subunit C [K02110]
* E0W69_000230: inorganic diphosphatase [K01507; EC 3.6.1.1]
* ppk1 (E0W69_012940): polyphosphate kinase 1 [K00937; EC 2.7.4.1]

This pathway is Oxidative phosphorylation - Rhizosphaericola mali.
KEGG pathway arac00190
Class: Metabolism > Energy metabolism

Modules complete in this genome
* Cytochrome c oxidase, prokaryotes (M00155)
* F-type ATPase, prokaryotes and chloroplasts (M00157)
